L-histidine biosynthesis in Palleronia caenipelagi

Class: Amino-acid biosynthesis. Proteins placed by automatic annotation (unreviewed entries).

Sub-pathway: L-histidine from 5-phospho-alpha-D-ribose 1-diphosphate
Step 1 of 9: ATP phosphoribosyltransferase (EC 2.4.2.17). Genes: FEV53_00835 (A0A547QB36)
  1-(5-phospho-beta-D-ribosyl)-ATP + diphosphate = 5-phospho-alpha-D-ribose 1-diphosphate + ATP [RHEA:18473]
Step 2 of 9: phosphoribosyl-ATP diphosphatase (EC 3.6.1.31). Genes: hisE (FEV53_13385, A0A547PS12)
  1-(5-phospho-beta-D-ribosyl)-ATP + H2O = 1-(5-phospho-beta-D-ribosyl)-5'-AMP + diphosphate + H(+) [RHEA:22828]
Step 3 of 9: phosphoribosyl-AMP cyclohydrolase (EC 3.5.4.19); phosphoribosyl-ATP diphosphatase (EC 3.6.1.31). Genes: hisI (FEV53_07225, A0A547Q642)
  1-(5-phospho-beta-D-ribosyl)-5'-AMP + H2O = 1-(5-phospho-beta-D-ribosyl)-5-[(5-phospho-beta-D-ribosylamino)methylideneamino]imidazole-4-carboxamide [RHEA:20049]
  1-(5-phospho-beta-D-ribosyl)-ATP + H2O = 1-(5-phospho-beta-D-ribosyl)-5'-AMP + diphosphate + H(+) [RHEA:22828]
Step 4 of 9: 1-(5-phosphoribosyl)-5-[(5-phosphoribosylamino)methylideneamino]imidazole-4-carboxamide isomerase (EC 5.3.1.16). Genes: hisA (FEV53_13395, A0A547PS76)
  1-(5-phospho-beta-D-ribosyl)-5-[(5-phospho-beta-D-ribosylamino)methylideneamino]imidazole-4-carboxamide = 5-[(5-phospho-1-deoxy-D-ribulos-1-ylimino)methylamino]-1-(5-phospho-beta-D-ribosyl)imidazole-4-carboxamide [RHEA:15469]
Step 5 of 9: imidazole glycerol-phosphate synthase (EC 4.3.2.10). Genes: hisF (FEV53_13390, A0A547PS13)
  5-[(5-phospho-1-deoxy-D-ribulos-1-ylimino)methylamino]-1-(5-phospho-beta-D-ribosyl)imidazole-4-carboxamide + L-glutamine = D-erythro-1-(imidazol-4-yl)glycerol 3-phosphate + 5-amino-1-(5-phospho-beta-D-ribosyl)imidazole-4-carboxamide + L-glutamate + H(+) [RHEA:24793]
Step 5 of 9: imidazole glycerol-phosphate synthase (EC 4.3.2.10); glutaminase (EC 3.5.1.2). Genes: hisH (FEV53_14385, A0A547PQM3)
  5-[(5-phospho-1-deoxy-D-ribulos-1-ylimino)methylamino]-1-(5-phospho-beta-D-ribosyl)imidazole-4-carboxamide + L-glutamine = D-erythro-1-(imidazol-4-yl)glycerol 3-phosphate + 5-amino-1-(5-phospho-beta-D-ribosyl)imidazole-4-carboxamide + L-glutamate + H(+) [RHEA:24793]
  L-glutamine + H2O = L-glutamate + NH4(+) [RHEA:15889]
Step 6 of 9: imidazoleglycerol-phosphate dehydratase (EC 4.2.1.19). Genes: hisB (FEV53_14380, A0A547PQN5)
  D-erythro-1-(imidazol-4-yl)glycerol 3-phosphate = 3-(imidazol-4-yl)-2-oxopropyl phosphate + H2O [RHEA:11040]
Step 7 of 9: histidinol-phosphate transaminase (EC 2.6.1.9). Genes: hisC (FEV53_17835, A0A547PLQ1)
  L-histidinol phosphate + 2-oxoglutarate = 3-(imidazol-4-yl)-2-oxopropyl phosphate + L-glutamate [RHEA:23744]
Step 9 of 9: histidinol dehydrogenase (EC 1.1.1.23). Genes: hisD (FEV53_17940, A0A547PLH1)
  L-histidinol + 2 NAD(+) + H2O = L-histidine + 2 NADH + 3 H(+) [RHEA:20641]
